Pathway: Valine, leucine and isoleucine biosynthesis - Salinivibrio costicola
KEGG pathway scot00290
Organism: Salinivibrio costicola (Prokaryotes > Bacteria > other Gammaproteobacteria > Salinivibrio)
Derived from the reference map by orthology, which does not show that the pathway is active here.
Class: Metabolism > Amino acid metabolism

## Valine/isoleucine biosynthesis, pyruvate => valine / 2-oxobutanoate => isoleucine (module M00019, complete in this genome)
1) Pyruvate => (S)-2-Acetolactate. (S)-2-Acetolactate + CO2 <=> 2 Pyruvate (R00226, EC 2.2.1.6). Catalysed by acetolactate synthase I/II/III large subunit: HBA18_11760, HBA18_13285, alsS (HBA18_05835); acetolactate synthase I/III small subunit: ilvN (HBA18_11755); acetolactate synthase II small subunit: ilvM (HBA18_13290).
2) (S)-2-Acetolactate <=> 3-Hydroxy-3-methyl-2-oxobutanoic acid (R05071, EC 1.1.1.86). Catalysed by ketol-acid reductoisomerase: ilvC (HBA18_13140).
3) 3-Hydroxy-3-methyl-2-oxobutanoic acid <=> (R)-2,3-Dihydroxy-3-methylbutanoate. (R)-2,3-Dihydroxy-3-methylbutanoate + NADP+ <=> 3-Hydroxy-3-methyl-2-oxobutanoic acid + NADPH + H+ (R04440, EC 1.1.1.86). Catalysed by ketol-acid reductoisomerase: ilvC.
* Alternative to steps 2-3: (S)-2-Acetolactate => (R)-2,3-Dihydroxy-3-methylbutanoate. (R)-2,3-Dihydroxy-3-methylbutanoate + NADP+ <=> (S)-2-Acetolactate + NADPH + H+ (R04439, EC 1.1.1.86). Catalysed by ketol-acid reductoisomerase: ilvC.
4) (R)-2,3-Dihydroxy-3-methylbutanoate => 3-Methyl-2-oxobutanoic acid. (R)-2,3-Dihydroxy-3-methylbutanoate <=> 3-Methyl-2-oxobutanoic acid + H2O (R04441, EC 4.2.1.9). Catalysed by dihydroxy-acid dehydratase: ilvD (HBA18_13300).
5) 3-Methyl-2-oxobutanoic acid => L-Valine. L-Valine + 2-Oxoglutarate <=> 3-Methyl-2-oxobutanoic acid + L-Glutamate (R01214, EC 2.6.1.42). Catalysed by branched-chain amino acid aminotransferase: ilvE (HBA18_13295).
6) New starting compound: 2-Oxobutanoate => (S)-2-Aceto-2-hydroxybutanoate. Pyruvate + 2-Oxobutanoate <=> (S)-2-Aceto-2-hydroxybutanoate + CO2 (R08648, EC 2.2.1.6). Catalysed by acetolactate synthase I/II/III large subunit: HBA18_11760, HBA18_13285, alsS; acetolactate synthase I/III small subunit: ilvN; acetolactate synthase II small subunit: ilvM.
7) (S)-2-Aceto-2-hydroxybutanoate <=> (R)-3-Hydroxy-3-methyl-2-oxopentanoate (R05069, EC 1.1.1.86). Catalysed by ketol-acid reductoisomerase: ilvC.
8) (R)-3-Hydroxy-3-methyl-2-oxopentanoate <=> (R)-2,3-Dihydroxy-3-methylpentanoate. (R)-2,3-Dihydroxy-3-methylpentanoate + NADP+ <=> (R)-3-Hydroxy-3-methyl-2-oxopentanoate + NADPH + H+ (R05068, EC 1.1.1.86). Catalysed by ketol-acid reductoisomerase: ilvC.
9) (R)-2,3-Dihydroxy-3-methylpentanoate => (S)-3-Methyl-2-oxopentanoic acid. (R)-2,3-Dihydroxy-3-methylpentanoate <=> (S)-3-Methyl-2-oxopentanoic acid + H2O (R05070, EC 4.2.1.9). Catalysed by dihydroxy-acid dehydratase: ilvD.
10) (S)-3-Methyl-2-oxopentanoic acid => L-Isoleucine. L-Isoleucine + 2-Oxoglutarate <=> (S)-3-Methyl-2-oxopentanoic acid + L-Glutamate (R02199, EC 2.6.1.42). Catalysed by branched-chain amino acid aminotransferase: ilvE.

## Leucine biosynthesis, 2-oxoisovalerate => 2-oxoisocaproate (module M00432, complete in this genome)
1) 3-Methyl-2-oxobutanoic acid + Acetyl-CoA => alpha-Isopropylmalate. alpha-Isopropylmalate + CoA <=> Acetyl-CoA + 3-Methyl-2-oxobutanoic acid + H2O (R01213, EC 2.3.3.13). Catalysed by 2-isopropylmalate synthase: leuA (HBA18_11780).
2) alpha-Isopropylmalate <=> (2R,3S)-3-Isopropylmalate. alpha-Isopropylmalate <=> 2-Isopropylmaleate + H2O (R03968, EC 4.2.1.33). Catalysed by 3-isopropylmalate/(R)-2-methylmalate dehydratase large subunit: leuC (HBA18_11790); 3-isopropylmalate/(R)-2-methylmalate dehydratase small subunit: leuD (HBA18_11795). Then: (2R,3S)-3-Isopropylmalate <=> 2-Isopropylmaleate + H2O (R04001, EC 4.2.1.33). Catalysed by 3-isopropylmalate/(R)-2-methylmalate dehydratase large subunit: leuC; 3-isopropylmalate/(R)-2-methylmalate dehydratase small subunit: leuD.
3) (2R,3S)-3-Isopropylmalate => 4-Methyl-2-oxopentanoate. (2R,3S)-3-Isopropylmalate + NAD+ <=> (2S)-2-Isopropyl-3-oxosuccinate + NADH + H+ (R04426, EC 1.1.1.85). Catalysed by 3-isopropylmalate dehydrogenase: leuB (HBA18_11785). Then: 4-Methyl-2-oxopentanoate + CO2 <=> (2S)-2-Isopropyl-3-oxosuccinate (R01652). Non-enzymatic.

## Isoleucine biosynthesis, pyruvate => 2-oxobutanoate (module M00535, partly present)
1) Pyruvate => (R)-2-Methylmalate. Reaction R07399. No gene is listed for this step.
2) (R)-2-Methylmalate => 2-Methylmaleate. (R)-2-Methylmalate <=> 2-Methylmaleate + H2O (R03896, EC 4.2.1.35). Catalysed by 3-isopropylmalate/(R)-2-methylmalate dehydratase large subunit: leuC; 3-isopropylmalate/(R)-2-methylmalate dehydratase small subunit: leuD.
3) 2-Methylmaleate => D-erythro-3-Methylmalate. 2-Methylmaleate + H2O <=> D-erythro-3-Methylmalate (R03898, EC 4.2.1.35). Catalysed by 3-isopropylmalate/(R)-2-methylmalate dehydratase large subunit: leuC; 3-isopropylmalate/(R)-2-methylmalate dehydratase small subunit: leuD.
4) D-erythro-3-Methylmalate => 2-Oxobutanoate. 2-Oxobutanoate + CO2 + NADH + H+ <=> D-erythro-3-Methylmalate + NAD+ (R00994, EC 1.1.1.85). Catalysed by 3-isopropylmalate dehydrogenase: leuB.

## Further reactions
* L-Threonine => 2-Oxobutanoate. L-Threonine <=> 2-Oxobutanoate + Ammonia (R00996, EC 4.3.1.19). Catalysed by threonine dehydratase: eutB (HBA18_10960), ilvA (HBA18_13305).
* 3-Methyl-2-oxobutanoic acid <=> L-Valine. L-Valine + Pyruvate <=> 3-Methyl-2-oxobutanoic acid + L-Alanine (R01215, EC 2.6.1.66). Catalysed by valine--pyruvate aminotransferase: HBA18_00040; alanine-synthesizing transaminase: HBA18_09875.
* L-Leucine <=> 4-Methyl-2-oxopentanoate. L-Leucine + 2-Oxoglutarate <=> 4-Methyl-2-oxopentanoate + L-Glutamate (R01090, EC 2.6.1.42). Catalysed by branched-chain amino acid aminotransferase: ilvE.

## Modules complete in this genome
* Valine/isoleucine biosynthesis, pyruvate => valine / 2-oxobutanoate => isoleucine (M00019)
* Isoleucine biosynthesis, threonine => 2-oxobutanoate => isoleucine (M00570)
* Leucine biosynthesis, 2-oxoisovalerate => 2-oxoisocaproate (M00432)
